Pathway: Glycolysis / Gluconeogenesis - Companilactobacillus heilongjiangensis
KEGG pathway lhi00010
Organism: Companilactobacillus heilongjiangensis (Prokaryotes > Bacteria > Bacilli > Companilactobacillus)
The steps and any description are KEGG's general ones. This genome's genes are matched to them by orthology.
Class: Metabolism > Carbohydrate metabolism

Glycolysis (Embden-Meyerhof pathway), glucose => pyruvate (module M00001, complete in this genome)
Step 1: alpha-D-Glucose => alpha-D-Glucose 6-phosphate. ATP + alpha-D-Glucose <=> ADP + alpha-D-Glucose 6-phosphate (R01786, EC 2.7.1.2). Catalysed by glucokinase: JP39_07130.
Step 2: alpha-D-Glucose 6-phosphate <=> D-Fructose 6-phosphate (R13199, EC 5.3.1.9). Catalysed by glucose-6-phosphate isomerase: pgi (JP39_03630).
Step 3: D-Fructose 6-phosphate => D-Fructose 1,6-bisphosphate. ATP + D-Fructose 6-phosphate <=> ADP + D-Fructose 1,6-bisphosphate (R00756, EC 2.7.1.11). Catalysed by 6-phosphofructokinase 1: JP39_05380.
Step 4: D-Fructose 1,6-bisphosphate <=> Glycerone phosphate + D-Glyceraldehyde 3-phosphate (R01068, EC 4.1.2.13). Catalysed by fructose-bisphosphate aldolase, class II: JP39_08810, JP39_10900.
Step 5: Glycerone phosphate <=> D-Glyceraldehyde 3-phosphate. D-Glyceraldehyde 3-phosphate <=> Glycerone phosphate (R01015, EC 5.3.1.1). Catalysed by triosephosphate isomerase (TIM): tpiA (JP39_07860).
Step 6: D-Glyceraldehyde 3-phosphate <=> 3-Phospho-D-glyceroyl phosphate. D-Glyceraldehyde 3-phosphate + Orthophosphate + NAD+ <=> 3-Phospho-D-glyceroyl phosphate + NADH + H+ (R01061, EC 1.2.1.12). Catalysed by glyceraldehyde 3-phosphate dehydrogenase (phosphorylating): JP39_06300, JP39_07870.
Step 7: 3-Phospho-D-glyceroyl phosphate <=> 3-Phospho-D-glycerate. ATP + 3-Phospho-D-glycerate <=> ADP + 3-Phospho-D-glyceroyl phosphate (R01512, EC 2.7.2.3). Catalysed by phosphoglycerate kinase: JP39_07865.
Step 8: 3-Phospho-D-glycerate <=> 2-Phospho-D-glycerate. 2-Phospho-D-glycerate <=> 3-Phospho-D-glycerate (R01518, EC 5.4.2.11). Catalysed by 2,3-bisphosphoglycerate-dependent phosphoglycerate mutase: JP39_02340, gpmA (JP39_09565).
Step 9: 2-Phospho-D-glycerate <=> Phosphoenolpyruvate. 2-Phospho-D-glycerate <=> Phosphoenolpyruvate + H2O (R00658, EC 4.2.1.11). Catalysed by enolase 1/2/3: eno (JP39_07855).
Step 10: Phosphoenolpyruvate => Pyruvate. ATP + Pyruvate <=> ADP + Phosphoenolpyruvate (R00200, EC 2.7.1.40). Catalysed by pyruvate kinase: JP39_05385.

Pyruvate oxidation, pyruvate => acetyl-CoA (module M00307, complete in this genome)
Step 1: Pyruvate + Thiamin diphosphate => 2-(alpha-Hydroxyethyl)thiamine diphosphate. Pyruvate + Thiamin diphosphate <=> 2-(alpha-Hydroxyethyl)thiamine diphosphate + CO2 (R00014, EC 1.2.4.1). Catalysed by pyruvate dehydrogenase E1 component subunit alpha: JP39_04815; pyruvate dehydrogenase E1 component subunit beta: JP39_04820.
Step 2: 2-(alpha-Hydroxyethyl)thiamine diphosphate + Enzyme N6-(lipoyl)lysine <=> [Dihydrolipoyllysine-residue acetyltransferase] S-acetyldihydrolipoyllysine + Thiamin diphosphate (R03270, EC 1.2.4.1). Catalysed by pyruvate dehydrogenase E1 component subunit alpha: JP39_04815; pyruvate dehydrogenase E1 component subunit beta: JP39_04820.
Step 3: [Dihydrolipoyllysine-residue acetyltransferase] S-acetyldihydrolipoyllysine <=> Acetyl-CoA + Enzyme N6-(dihydrolipoyl)lysine. Acetyl-CoA + Enzyme N6-(dihydrolipoyl)lysine <=> CoA + [Dihydrolipoyllysine-residue acetyltransferase] S-acetyldihydrolipoyllysine (R02569, EC 2.3.1.12). Catalysed by pyruvate dehydrogenase E2 component (dihydrolipoyllysine-residue acetyltransferase): JP39_04825.
  Alternative to steps 1-3: Pyruvate => Acetyl-CoA. Pyruvate + CoA + NAD+ <=> Acetyl-CoA + CO2 + NADH + H+ (R00209, EC 1.2.1.104). Catalysed by pyruvate dehydrogenase E1 component subunit alpha: JP39_04815; pyruvate dehydrogenase E1 component subunit beta: JP39_04820; dihydrolipoyl dehydrogenase: JP39_04830; pyruvate dehydrogenase E2 component (dihydrolipoyllysine-residue acetyltransferase): JP39_04825.
Step 4: Enzyme N6-(dihydrolipoyl)lysine <=> Enzyme N6-(lipoyl)lysine. Enzyme N6-(dihydrolipoyl)lysine + NAD+ <=> Enzyme N6-(lipoyl)lysine + NADH + H+ (R07618, EC 1.8.1.4). Catalysed by dihydrolipoyl dehydrogenase: JP39_04830.

Further reactions
  D-Fructose 1,6-bisphosphate => D-Fructose 6-phosphate. D-Fructose 1,6-bisphosphate + H2O <=> D-Fructose 6-phosphate + Orthophosphate (R00762, EC 3.1.3.11). Catalysed by fructose-1,6-bisphosphatase III: JP39_00640, JP39_10305.
  alpha-D-Glucose <=> beta-D-Glucose (R01602, EC 5.1.3.3). Catalysed by aldose 1-epimerase: JP39_06330.
  beta-D-Glucose => beta-D-Glucose 6-phosphate. ATP + beta-D-Glucose <=> ADP + beta-D-Glucose 6-phosphate (R01600, EC 2.7.1.2). Catalysed by glucokinase: JP39_07130.
  alpha-D-Glucose 6-phosphate <=> beta-D-Glucose 6-phosphate (R02739, EC 5.3.1.9). Catalysed by glucose-6-phosphate isomerase: pgi.
  alpha-D-Glucose 6-phosphate <=> beta-D-Fructose 6-phosphate (R02740, EC 5.3.1.9). Catalysed by glucose-6-phosphate isomerase: pgi.
  (S)-Lactate <=> Pyruvate. (S)-Lactate + NAD+ <=> Pyruvate + NADH + H+ (R00703, EC 1.1.1.27). Catalysed by L-lactate dehydrogenase: JP39_00840, JP39_00850, ldh (JP39_01730).
  Ethanol <=> Acetaldehyde. Ethanol + NAD+ <=> Acetaldehyde + NADH + H+ (R00754, EC 1.1.1.1). Catalysed by acetaldehyde dehydrogenase / alcohol dehydrogenase: JP39_03220.
  D-Glucose 1-phosphate <=> alpha-D-Glucose 6-phosphate (R00959, EC 5.4.2.2). Catalysed by phosphoglucomutase: JP39_08010.
  D-Glucose => alpha-D-Glucose 6-phosphate. Protein N(pi)-phospho-L-histidine + D-Glucose <=> Protein histidine + alpha-D-Glucose 6-phosphate (R02738, EC 2.7.1.199). Catalysed by sugar PTS system EIIA component: JP39_00140, JP39_03015, JP39_03560, JP39_05650.
  Salicin => Salicin 6-phosphate. Protein N(pi)-phospho-L-histidine + Salicin <=> Protein histidine + Salicin 6-phosphate (R04394, EC 2.7.1.-). Catalysed by sugar PTS system EIIA component: JP39_00140, JP39_03015, JP39_03560, JP39_05650.
  Salicin 6-phosphate => beta-D-Glucose 6-phosphate. Salicin 6-phosphate + H2O <=> Salicyl alcohol + beta-D-Glucose 6-phosphate (R05134, EC 3.2.1.86). Catalysed by 6-phospho-beta-glucosidase: JP39_02115, JP39_03420, JP39_03535, JP39_03705, JP39_04095, JP39_05040, JP39_05045, JP39_10195, JP39_10390, JP39_10875.
  Arbutin => Arbutin 6-phosphate. Protein N(pi)-phospho-L-histidine + Arbutin <=> Protein histidine + Arbutin 6-phosphate (R05132, EC 2.7.1.-). Catalysed by sugar PTS system EIIA component: JP39_00140, JP39_03015, JP39_03560, JP39_05650.
  Arbutin 6-phosphate => beta-D-Glucose 6-phosphate. Arbutin 6-phosphate + H2O <=> Hydroquinone + beta-D-Glucose 6-phosphate (R05133, EC 3.2.1.86). Catalysed by 6-phospho-beta-glucosidase: JP39_02115, JP39_03420, JP39_03535, JP39_03705, JP39_04095, JP39_05040, JP39_05045, JP39_10195, JP39_10390, JP39_10875.

Modules complete in this genome
  Glycolysis, core module involving three-carbon compounds (M00002)
  Glycolysis (Embden-Meyerhof pathway), glucose => pyruvate (M00001)
  Pyruvate oxidation, pyruvate => acetyl-CoA (M00307)
